# Tyrosine metabolism - Kothea flammea SH139
KEGG pathway kfm00350
Organism: Kothea flammea SH139
Projected from a reference pathway through KEGG orthologs, so not all of it need apply to this organism.
Only part of this genome's gene assignments is listed here.
Class: Metabolism > Amino acid metabolism

[Reactions]
  L-Tyrosine <=> 3-(4-Hydroxyphenyl)pyruvate. L-Tyrosine + 2-Oxoglutarate <=> 3-(4-Hydroxyphenyl)pyruvate + L-Glutamate (R00734, EC 2.6.1.9). Catalysed by histidinol-phosphate aminotransferase: hisC (SH139x_000806).
